Riboflavin biosynthesis in Cyclobacterium marinum DSM 745

Class: Cofactor biosynthesis. Proteins placed by automatic annotation (unreviewed entries).

Sub-pathway: 2-hydroxy-3-oxobutyl phosphate from D-ribulose 5-phosphate
Step 1 of 1: 3,4-dihydroxy-2-butanone-4-phosphate synthase (EC 4.1.99.12); GTP cyclohydrolase II (EC 3.5.4.25). Genes: ribBA (Cycma_3462, G0IXJ3)
  D-ribulose 5-phosphate = (2S)-2-hydroxy-3-oxobutyl phosphate + formate + H(+) [RHEA:18457]
  GTP + 4 H2O = 2,5-diamino-6-hydroxy-4-(5-phosphoribosylamino)-pyrimidine + formate + 2 phosphate + 3 H(+) [RHEA:23704]

Sub-pathway: 5-amino-6-(D-ribitylamino)uracil from GTP
Step 2 of 4: diaminohydroxyphosphoribosylaminopyrimidine deaminase (EC 3.5.4.26); 5-amino-6-(5-phosphoribosylamino)uracil reductase (EC 1.1.1.193). Genes: Cycma_1477 (G0J3P0)
  2,5-diamino-6-hydroxy-4-(5-phosphoribosylamino)-pyrimidine + H2O + H(+) = 5-amino-6-(5-phospho-D-ribosylamino)uracil + NH4(+) [RHEA:21868]
  5-amino-6-(5-phospho-D-ribitylamino)uracil + NADP(+) = 5-amino-6-(5-phospho-D-ribosylamino)uracil + NADPH + H(+) [RHEA:17845]

Sub-pathway: riboflavin from 2-hydroxy-3-oxobutyl phosphate and 5-amino-6-(D-ribitylamino)uracil
Step 1 of 2: 6,7-dimethyl-8-ribityllumazine synthase (EC 2.5.1.78). Genes: ribH (Cycma_1128, G0IWY2)
  (2S)-2-hydroxy-3-oxobutyl phosphate + 5-amino-6-(D-ribitylamino)uracil = 6,7-dimethyl-8-(1-D-ribityl)lumazine + phosphate + 2 H2O + H(+) [RHEA:26152]
